Pathway: One carbon pool by folate - Selaginella moellendorffii
KEGG pathway smo00670
Organism: Selaginella moellendorffii (Eukaryotes > Plants > other Vascular plants > Ferns)
Derived from the reference map by orthology, which does not show that the pathway is active here.
Class: Metabolism > Metabolism of cofactors and vitamins

[Betaine biosynthesis, choline => betaine (module M00555, complete in this genome)]
(1) Choline => Betaine aldehyde. Choline + Oxygen + 2 Reduced ferredoxin + 2 H+ <=> Betaine aldehyde + 2 H2O + 2 Oxidized ferredoxin (R07409, EC 1.14.15.7). Catalysed by choline monooxygenase: SELMODRAFT_114039, SELMODRAFT_116767.
(2) Betaine aldehyde => Betaine. Betaine aldehyde + NAD+ + H2O <=> Betaine + NADH + 2 H+ (R02565, EC 1.2.1.8). Catalysed by betaine-aldehyde dehydrogenase: SELMODRAFT_174224, SELMODRAFT_272160; aldehyde dehydrogenase family 7 member A1: SELMODRAFT_164276, SELMODRAFT_230941. Alternatively: Betaine aldehyde + NADP+ + H2O <=> Betaine + NADPH + 2 H+ (R02566, EC 1.2.1.8). Catalysed by betaine-aldehyde dehydrogenase: SELMODRAFT_174224, SELMODRAFT_272160; aldehyde dehydrogenase family 7 member A1: SELMODRAFT_164276, SELMODRAFT_230941.

[Methionine degradation (module M00035, partly present)]
(1) L-Methionine => S-Adenosyl-L-methionine. Orthophosphate + Diphosphate + S-Adenosyl-L-methionine <=> ATP + L-Methionine + H2O (R00177, EC 2.5.1.6). Catalysed by S-adenosylmethionine synthetase: SELMODRAFT_139062, SELMODRAFT_155092, SELMODRAFT_164791, SELMODRAFT_168213, SELMODRAFT_267476.
(2) S-Adenosyl-L-methionine => S-Adenosyl-L-homocysteine. S-Adenosyl-L-methionine + DNA cytosine <=> S-Adenosyl-L-homocysteine + 5-Methylcytosine in DNA (R04858, EC 2.1.1.37). Catalysed by DNA (cytosine-5)-methyltransferase 1: MET1-3 (SELMODRAFT_132507), MET1-1_1 (SELMODRAFT_232368), MET1-2 (SELMODRAFT_30570), MET1-1_2 (SELMODRAFT_80009).
(3) S-Adenosyl-L-homocysteine => L-Homocysteine. S-Adenosyl-L-homocysteine + H2O <=> Adenosine + L-Homocysteine (R00192, EC 3.13.2.1). Catalysed by adenosylhomocysteinase: SELMODRAFT_158886, SELMODRAFT_269302.
(4) L-Serine + L-Homocysteine => L-Cystathionine. Reaction R01290. No gene is listed for this step.

[C1-unit interconversion, prokaryotes (module M00140, partly present)]
(1) Tetrahydrofolate <=> 5,10-Methylenetetrahydrofolate. 5,10-Methylenetetrahydrofolate + Glycine + H2O <=> Tetrahydrofolate + L-Serine (R00945, EC 2.1.2.1). Catalysed by glycine hydroxymethyltransferase: SELMODRAFT_166496, SELMODRAFT_232016, SELMODRAFT_234535, SELMODRAFT_235922, SELMODRAFT_270566, SELMODRAFT_270660, SELMODRAFT_271551, SELMODRAFT_90314.
(2) 5,10-Methylenetetrahydrofolate <=> 5,10-Methenyltetrahydrofolate. Reaction R01220. No gene is listed for this step.
(3) 5,10-Methenyltetrahydrofolate <=> 10-Formyltetrahydrofolate. Reaction R01655. No gene is listed for this step.
(4) 10-Formyltetrahydrofolate <=> Tetrahydrofolate. Tetrahydrofolate + Formate + ATP <=> ADP + Orthophosphate + 10-Formyltetrahydrofolate (R00943, EC 6.3.4.3). Catalysed by formate--tetrahydrofolate ligase: SELMODRAFT_411965, SELMODRAFT_437826.

[Further reactions]
- Tetrahydrofolate <=> 5,10-Methylenetetrahydrofolate. [Protein]-S8-aminomethyldihydrolipoyllysine + Tetrahydrofolate <=> Dihydrolipoylprotein + 5,10-Methylenetetrahydrofolate + Ammonia (R04125, EC 2.1.2.10). Catalysed by glycine cleavage system T protein (aminomethyltransferase): SELMODRAFT_162066, SELMODRAFT_272095.
- 5,10-Methylenetetrahydrofolate <=> Dihydrofolate. dUMP + 5,10-Methylenetetrahydrofolate <=> Dihydrofolate + dTMP (R02101, EC 2.1.1.45). Catalysed by dihydrofolate reductase / thymidylate synthase: SELMODRAFT_233517, SELMODRAFT_404548.
- Dihydrofolate <=> Tetrahydrofolate. Tetrahydrofolate + NAD+ <=> Dihydrofolate + NADH + H+ (R00936, EC 1.5.1.3). Catalysed by dihydrofolate reductase / thymidylate synthase: SELMODRAFT_233517, SELMODRAFT_404548.
- Dihydrofolate <=> Tetrahydrofolate. Tetrahydrofolate + NADP+ <=> Dihydrofolate + NADPH + H+ (R00939, EC 1.5.1.3). Catalysed by dihydrofolate reductase / thymidylate synthase: SELMODRAFT_233517, SELMODRAFT_404548.
- 5,10-Methylenetetrahydrofolate => 5-Methyltetrahydrofolate. 5-Methyltetrahydrofolate + NAD+ <=> 5,10-Methylenetetrahydrofolate + NADH + H+ (R07168, EC 1.5.1.54). Catalysed by methylenetetrahydrofolate reductase (NADH): SELMODRAFT_126029, SELMODRAFT_140106, SELMODRAFT_146279, SELMODRAFT_177964.
- 5,10-Methenyltetrahydrofolate => Folinic acid. Folinic acid <=> 5,10-Methenyltetrahydrofolate + H2O (R02300, EC 2.1.2.10). Catalysed by glycine cleavage system T protein (aminomethyltransferase): SELMODRAFT_162066, SELMODRAFT_272095.
- Folinic acid => 5,10-Methenyltetrahydrofolate. ATP + Folinic acid + H+ <=> ADP + Orthophosphate + 5,10-Methenyltetrahydrofolate (R02301, EC 6.3.3.2). Catalysed by 5-formyltetrahydrofolate cyclo-ligase: SELMODRAFT_186907, SELMODRAFT_25537, SELMODRAFT_25619, SELMODRAFT_430751, SELMODRAFT_56116, SELMODRAFT_56118, SELMODRAFT_88014.
- 5,10-Methenyltetrahydrofolate => Tetrahydrofolate. 5'-Phosphoribosylglycinamide + 5,10-Methenyltetrahydrofolate + H2O <=> 5'-Phosphoribosyl-N-formylglycinamide + Tetrahydrofolate (R04326, EC 2.1.2.2). Catalysed by phosphoribosylglycinamide formyltransferase: SELMODRAFT_47312, SELMODRAFT_67310.
- 10-Formyltetrahydrofolate => Tetrahydrofolate. 10-Formyltetrahydrofolate + H2O <=> Formate + Tetrahydrofolate (R00944, EC 3.5.1.10). Catalysed by formyltetrahydrofolate deformylase: SELMODRAFT_105423, SELMODRAFT_98865.
- 10-Formyltetrahydrofolate <=> Tetrahydrofolate. 10-Formyltetrahydrofolate + 5'-Phosphoribosylglycinamide <=> Tetrahydrofolate + 5'-Phosphoribosyl-N-formylglycinamide (R04325, EC 2.1.2.2). Catalysed by phosphoribosylglycinamide formyltransferase: SELMODRAFT_47312, SELMODRAFT_67310.
- 10-Formyltetrahydrofolate <=> Tetrahydrofolate. 10-Formyltetrahydrofolate + 1-(5'-Phosphoribosyl)-5-amino-4-imidazolecarboxamide <=> Tetrahydrofolate + 1-(5'-Phosphoribosyl)-5-formamido-4-imidazolecarboxamide (R04560, EC 2.1.2.3). Catalysed by phosphoribosylaminoimidazolecarboxamide formyltransferase / IMP cyclohydrolase: SELMODRAFT_129214, SELMODRAFT_180496.
- L-Homocysteine => L-Methionine. S-Methyl-L-methionine + L-Homocysteine <=> 2 L-Methionine (R11063, EC 2.1.1.10). Catalysed by homocysteine S-methyltransferase: SELMODRAFT_108383, SELMODRAFT_168384, SELMODRAFT_179106, SELMODRAFT_88753.
- Folate => Tetrahydrofolate. Tetrahydrofolate + 2 NAD+ <=> Folate + 2 NADH + 2 H+ (R00937, EC 1.5.1.3). Catalysed by dihydrofolate reductase / thymidylate synthase: SELMODRAFT_233517, SELMODRAFT_404548.
- Folate => Tetrahydrofolate. Tetrahydrofolate + 2 NADP+ <=> Folate + 2 NADPH + 2 H+ (R00940, EC 1.5.1.3). Catalysed by dihydrofolate reductase / thymidylate synthase: SELMODRAFT_233517, SELMODRAFT_404548.
- Folate <=> Dihydrofolate. Dihydrofolate + NAD+ <=> Folate + NADH + H+ (R02235, EC 1.5.1.3). Catalysed by dihydrofolate reductase / thymidylate synthase: SELMODRAFT_233517, SELMODRAFT_404548.
- Folate <=> Dihydrofolate. Dihydrofolate + NADP+ <=> Folate + NADPH + H+ (R02236, EC 1.5.1.3). Catalysed by dihydrofolate reductase / thymidylate synthase: SELMODRAFT_233517, SELMODRAFT_404548.

[Other genes on the map]
- SELMODRAFT_153563: hypothetical protein [K00281; EC 1.4.4.2]
- SELMODRAFT_159459: hypothetical protein [K00281; EC 1.4.4.2]
- SELMODRAFT_116004: hypothetical protein [K00382; EC 1.8.1.4]
- SELMODRAFT_134914: hypothetical protein [K00382; EC 1.8.1.4]
- SELMODRAFT_270051: hypothetical protein [K00382; EC 1.8.1.4]
- SELMODRAFT_445122: hypothetical protein [K00382; EC 1.8.1.4]
- SELMODRAFT_113331: hypothetical protein [K02437]
- SELMODRAFT_129640: hypothetical protein [K02437]

[Modules complete in this genome]
- Tetrahydrofolate biosynthesis, GTP => THF (M00126)
- Betaine biosynthesis, choline => betaine (M00555)
- Glycine cleavage system (M00621)
